Menaquinone biosynthesis in Syntrophus aciditrophicus SB

Genome GCF_000013405.1 (Thermodesulfobacteriota); 7 of 12 orthologous groups present.

- MenF, Isochorismate synthase (COG1169; EC 5.4.4.2): SYN_RS13560 (WP_011418774.1, 453 aa)
- MenD, 2-succinyl-5-enolpyruvyl-6-hydroxy-3-cyclohexene-1-carboxylate synthase (COG1165; EC 2.2.1.9): SYN_RS13555 (WP_011418773.1, 578 aa)
- MenH, 2-succinyl-6-hydroxy-2,4-cyclohexadiene-1-carboxylate synthase (COG0596; EC 4.2.99.20): SYN_RS00100 (WP_158302877.1, 293 aa), SYN_RS15495 (WP_011418720.1, 283 aa), SYN_RS15505 (WP_011418740.1, 332 aa)
- MenE/FadK, O-succinylbenzoic acid-CoA ligase (COG0318; EC 6.2.1.26): SYN_RS01840 (WP_011416295.1, 532 aa), SYN_RS03335 (WP_041584671.1, 549 aa), SYN_RS12485 (WP_011418535.1, 500 aa), SYN_RS12500 (WP_011418538.1, 563 aa), SYN_RS15500 (WP_011418721.1, 483 aa)
- MenB, 1,4-dihydroxy-2-naphthoyl-CoA synthase (COG0447; EC 4.1.3.36): SYN_RS13550 (WP_011418772.1, 297 aa)
- FadM, 1,4-dihydroxy-2-naphthoyl-CoA hydrolase (COG0824; EC 3.1.2.28): SYN_RS07710 (WP_011417517.1, 138 aa), SYN_RS08760 (WP_011417734.1, 149 aa), SYN_RS11885 (WP_011418409.1, 156 aa)
- MenA, 1,4-dihydroxy-2-naphthoate polyprenyltransferase (COG1575; EC 2.5.1.74): SYN_RS07050 (WP_041584845.1, 316 aa), SYN_RS09470 (WP_041584947.1, 323 aa), SYN_RS13280 (WP_011418719.1, 294 aa)
Not found in this genome: MenC (COG1441), MqnA (COG1427), Add (COG1816), MtnN (COG0775), MqnD (COG2107)
